# Araha.10517s0003 targets

Organism: Arabidopsis halleri
Source: PlantRegMap
Method: promoter scan with the factor's binding motif, no further support

Genes with the motif in their promoter (54):
Araha.21335s0007, Araha.3284s0013, Araha.3205s0028, Araha.21076s0002, Araha.11756s0122, Araha.20729s0001, Araha.8526s0005, Araha.20073s0003, Araha.47469s0001, Araha.10186s0002, Araha.16153s0003, Araha.10643s0019, Araha.22287s0013, Araha.12776s0013, Araha.22099s0003, Araha.5843s0005, Araha.4507s0011, Araha.30022s0006, Araha.3597s0020, Araha.8887s0002, Araha.16153s0004, Araha.0684s0002, Araha.72491s0001, Araha.6257s0004, Araha.33610s0001,
Araha.4685s0007, Araha.1657s0003, Araha.1486s0003, Araha.3282s0002, Araha.37634s0001, Araha.11129s0001, Araha.6257s0005, Araha.26847s0002, Araha.21110s0003, Araha.9698s0002, Araha.4309s0017, Araha.19411s0002, Araha.2258s0003, Araha.0368s0006, Araha.4309s0013, Araha.21478s0010, Araha.48317s0001, Araha.9182s0008, Araha.50312s0001, Araha.56668s0001, Araha.20237s0001, Araha.24523s0001, Araha.6120s0006, Araha.3362s0007, Araha.16361s0008,
Araha.0764s0003, Araha.10643s0018, Araha.7223s0006, Araha.30055s0001
